A KEGG organism pathway
Organism: Solanum pennellii (Eukaryotes > Plants > Eudicots > Nightshade family)
Projected from a reference pathway through KEGG orthologs, so not all of it need apply to this organism.

## Reaction sequence 1
(1) Propanoyl-CoA <=> Propenoyl-CoA. Propanoyl-CoA + Oxygen <=> Propenoyl-CoA + Hydrogen peroxide (R12356, EC 1.3.3.6). Catalysed by acyl-CoA oxidase: 107002420, 107018106, 107027356, 107028569, 107031900, 107031907.
(2) Propenoyl-CoA <=> 3-Hydroxypropionyl-CoA. 3-Hydroxypropionyl-CoA <=> Propenoyl-CoA + H2O (R03045, EC 4.2.1.17). Catalysed by enoyl-CoA hydratase: 107008002.
(3) 3-Hydroxypropionyl-CoA => 3-Hydroxypropanoate. 3-Hydroxypropanoate + CoA <=> 3-Hydroxypropionyl-CoA + H2O (R03158, EC 3.1.2.4). Catalysed by 3-hydroxyisobutyryl-CoA hydrolase: 107006390, 107007699, 107008553, 107009072, 107020394, 107020951, 107022732, 107024250, 107025205, 107025428, 107025640, 107026342, 107032061.
(4) 3-Hydroxypropanoate <=> 3-Oxopropanoate. 3-Hydroxypropanoate + NAD+ <=> 3-Oxopropanoate + NADH + H+ (R01608, EC 1.1.1.59). Catalysed by 3-hydroxyisobutyrate/3-hydroxypropionate dehydrogenase: 107009454.
(5) 3-Oxopropanoate => Acetyl-CoA. 3-Oxopropanoate + CoA + NAD+ <=> Acetyl-CoA + CO2 + NADH + H+ (R00705, EC 1.2.1.18, 1.2.1.27). Catalysed by malonate-semialdehyde dehydrogenase (acetylating) / methylmalonate-semialdehyde dehydrogenase: 107008451. Alternatively: 3-Oxopropanoate + CoA + NADP+ <=> Acetyl-CoA + CO2 + NADPH + H+ (R00706, EC 1.2.1.18). Catalysed by malonate-semialdehyde dehydrogenase (acetylating) / methylmalonate-semialdehyde dehydrogenase: 107008451.

## Further reactions
* (2S,3R)-3-Hydroxybutane-1,2,3-tricarboxylate <=> Succinate. (2S,3R)-3-Hydroxybutane-1,2,3-tricarboxylate <=> Pyruvate + Succinate (R00409, EC 4.1.3.30). Catalysed by isocitrate/methylisocitrate lyase: 107025868.
* Propanoyl-CoA <=> Propionyladenylate. Propionyladenylate + CoA <=> AMP + Propanoyl-CoA (R00926, EC 6.2.1.1). Catalysed by acetyl-CoA synthetase: 107011100, 107024319.
* Propionyladenylate <=> Propanoate. ATP + Propanoate <=> Diphosphate + Propionyladenylate (R01354, EC 6.2.1.1). Catalysed by acetyl-CoA synthetase: 107011100, 107024319.
* Thiamin diphosphate + 2-Oxobutanoate => 2-(alpha-Hydroxypropyl)thiamine diphosphate. 2-Oxobutanoate + Thiamin diphosphate <=> 2-(alpha-Hydroxypropyl)thiamine diphosphate + CO2 (R10996, EC 1.2.4.4). Catalysed by 2-oxoisovalerate dehydrogenase E1 component subunit alpha: 107018340, 107020571, 107021536, 107022766; 2-oxoisovalerate dehydrogenase E1 component subunit beta: 107008312.
* 2-(alpha-Hydroxypropyl)thiamine diphosphate + Enzyme N6-(lipoyl)lysine <=> Enzyme N6-(S-propyldihydrolipoyl)lysine + Thiamin diphosphate (R10997, EC 1.2.4.4). Catalysed by 2-oxoisovalerate dehydrogenase E1 component subunit alpha: 107018340, 107020571, 107021536, 107022766; 2-oxoisovalerate dehydrogenase E1 component subunit beta: 107008312.
* Enzyme N6-(S-propyldihydrolipoyl)lysine => Enzyme N6-(dihydrolipoyl)lysine + Propanoyl-CoA. Propanoyl-CoA + Enzyme N6-(dihydrolipoyl)lysine <=> CoA + Enzyme N6-(S-propyldihydrolipoyl)lysine (R10998, EC 2.3.1.168). Catalysed by 2-oxoisovalerate dehydrogenase E2 component (dihydrolipoyl transacylase): 107008310.
* Enzyme N6-(dihydrolipoyl)lysine => Enzyme N6-(lipoyl)lysine. Enzyme N6-(dihydrolipoyl)lysine + NAD+ <=> Enzyme N6-(lipoyl)lysine + NADH + H+ (R07618, EC 1.8.1.4). Catalysed by dihydrolipoyl dehydrogenase: 107002080, 107007335, 107020311, 107020411.
* Acetyl-CoA => Malonyl-CoA. ATP + Acetyl-CoA + HCO3- <=> ADP + Orthophosphate + Malonyl-CoA (R00742, EC 6.4.1.2). Catalysed by acetyl-CoA carboxylase, biotin carboxylase subunit: 107007097; acetyl-CoA carboxylase carboxyl transferase subunit alpha: 107004153, 107031151; acetyl-CoA carboxylase carboxyl transferase subunit beta: accD (34925940); acetyl-CoA carboxylase biotin carboxyl carrier protein: 107020347, 107021008; acetyl-CoA carboxylase / biotin carboxylase 1: 107006004.
* Malonyl-CoA => Acetyl-CoA. Malonyl-CoA <=> Acetyl-CoA + CO2 (R00233, EC 4.1.1.9). Catalysed by malonyl-CoA decarboxylase: 107009912.
* (S)-Methylmalonate semialdehyde => Propanoyl-CoA. (S)-Methylmalonate semialdehyde + CoA + NAD+ <=> Propanoyl-CoA + CO2 + NADH + H+ (R00935, EC 1.2.1.27). Catalysed by malonate-semialdehyde dehydrogenase (acetylating) / methylmalonate-semialdehyde dehydrogenase: 107008451.
* Succinate <=> Succinyl-CoA. GTP + Succinate + CoA <=> GDP + Orthophosphate + Succinyl-CoA (R00432, EC 6.2.1.4). Catalysed by succinyl-CoA synthetase alpha subunit: 107008301, 107011837; succinyl-CoA synthetase beta subunit: 107023519.
* 2-Hydroxybutanoic acid <=> 2-Oxobutanoate. 2-Hydroxybutanoic acid + NAD+ <=> 2-Oxobutanoate + NADH + H+ (R01000, EC 1.1.1.27). Catalysed by L-lactate dehydrogenase: 107027161, 107027989.

## Compounds on the reference map, across all species
Acetyl-CoA; Succinate; Thiamin diphosphate; Malonyl-CoA; Succinyl-CoA; beta-Alanine; Propanoyl-CoA; 2-Oxobutanoate; Glycerone phosphate; Propanoate; (S)-Lactate; 3-Oxopropanoate; (S)-Lactaldehyde; Propanal; Acrylic acid; Methylglyoxal; Propane-1,2-diol; (S)-Methylmalonyl-CoA; Propynoate; Lactoyl-CoA; Propenoyl-CoA; 3-Hydroxypropanoate; (R)-Methylmalonyl-CoA; Methylmalonate; 2-Methylcitrate; beta-Alanyl-CoA; Propanoyl phosphate; (Z)-But-2-ene-1,2,3-tricarboxylate; (2S,3R)-3-Hydroxybutane-1,2,3-tricarboxylate; Hydroxyacetone; 3-Hydroxypropionyl-CoA; Propane-1-ol; Propionyladenylate; 2-Hydroxybutanoic acid; 3-Oxopropionyl-CoA; (S)-Methylmalonate semialdehyde; Enzyme N6-(lipoyl)lysine; Enzyme N6-(dihydrolipoyl)lysine; 2-(alpha-Hydroxypropyl)thiamine diphosphate; Enzyme N6-(S-propyldihydrolipoyl)lysine; 2-Methyl-trans-aconitate

This pathway is Propanoate metabolism - Solanum pennellii.
KEGG pathway spen00640
Class: Metabolism > Carbohydrate metabolism

## Related pathways
* Glycolysis / Gluconeogenesis; Citrate cycle (TCA cycle); Glycine, serine and threonine metabolism; Cysteine and methionine metabolism; Valine, leucine and isoleucine degradation; beta-Alanine metabolism; Pyruvate metabolism; C5-Branched dibasic acid metabolism; Pantothenate and CoA biosynthesis
